Pathway: Vitamin B6 metabolism - Thiosulfativibrio zosterae
KEGG pathway tzo00750
Organism: Thiosulfativibrio zosterae (Prokaryotes > Bacteria > other Gammaproteobacteria > Thiosulfativibrio)
Derived from the reference map by orthology, which does not show that the pathway is active here.
Class: Metabolism > Metabolism of cofactors and vitamins

Pyridoxal phosphate biosynthesis, erythrose-4P => pyridoxal-P (module M00124, partly present)
(1) D-Erythrose 4-phosphate <=> 4-Phospho-D-erythronate. Reaction R01825. No gene is listed for this step.
(2) 4-Phospho-D-erythronate <=> 2-Oxo-3-hydroxy-4-phosphobutanoate. 4-Phospho-D-erythronate + NAD+ <=> 2-Oxo-3-hydroxy-4-phosphobutanoate + NADH + H+ (R04210, EC 1.1.1.290). Catalysed by erythronate-4-phosphate dehydrogenase: pdxB (THMIRHAT_06200).
(3) 2-Oxo-3-hydroxy-4-phosphobutanoate <=> O-Phospho-4-hydroxy-L-threonine. O-Phospho-4-hydroxy-L-threonine + 2-Oxoglutarate <=> 2-Oxo-3-hydroxy-4-phosphobutanoate + L-Glutamate (R05085, EC 2.6.1.52). Catalysed by phosphoserine aminotransferase: serC (THMIRHAT_13370).
(4) O-Phospho-4-hydroxy-L-threonine => 2-Amino-3-oxo-4-phosphonooxybutyrate. O-Phospho-4-hydroxy-L-threonine + NAD+ <=> 2-Amino-3-oxo-4-phosphonooxybutyrate + NADH + H+ (R05681, EC 1.1.1.262). Catalysed by 4-hydroxythreonine-4-phosphate dehydrogenase: pdxA (THMIRHAT_07550).
(5) 2-Amino-3-oxo-4-phosphonooxybutyrate => 3-Amino-2-oxopropyl phosphate. 2-Amino-3-oxo-4-phosphonooxybutyrate <=> 3-Amino-2-oxopropyl phosphate + CO2 (R07406, EC 1.1.1.262). Catalysed by 4-hydroxythreonine-4-phosphate dehydrogenase: pdxA.
(6) 3-Amino-2-oxopropyl phosphate => Pyridoxine phosphate. 3-Amino-2-oxopropyl phosphate + 1-Deoxy-D-xylulose 5-phosphate <=> Pyridoxine phosphate + Orthophosphate + 2 H2O (R05838, EC 2.6.99.2). Catalysed by pyridoxine 5-phosphate synthase: pdxJ (THMIRHAT_12230).
(7) Pyridoxine phosphate => Pyridoxal phosphate. Pyridoxine phosphate + Oxygen <=> Hydrogen peroxide + Pyridoxal phosphate (R00278, EC 1.4.3.5). Catalysed by pyridoxamine 5'-phosphate oxidase: pdxH_1 (THMIRHAT_09120), pdxH_2 (THMIRHAT_19730).

Further reactions
- O-Phospho-4-hydroxy-L-threonine => 4-Hydroxy-L-threonine. O-Phospho-4-hydroxy-L-threonine + H2O <=> 4-Hydroxy-L-threonine + Orthophosphate (R05086, EC 4.2.3.1). Catalysed by threonine synthase: thrC (THMIRHAT_15110).
- Pyridoxine <=> Pyridoxal. Pyridoxine + Oxygen <=> Pyridoxal + Hydrogen peroxide (R01711, EC 1.4.3.5). Catalysed by pyridoxamine 5'-phosphate oxidase: pdxH_1, pdxH_2.
- Pyridoxamine phosphate => Pyridoxal phosphate. Pyridoxamine phosphate + H2O + Oxygen <=> Pyridoxal phosphate + Ammonia + Hydrogen peroxide (R00277, EC 1.4.3.5). Catalysed by pyridoxamine 5'-phosphate oxidase: pdxH_1, pdxH_2.
- Pyridoxamine <=> Pyridoxal. Pyridoxamine + H2O + Oxygen <=> Pyridoxal + Ammonia + Hydrogen peroxide (R01710, EC 1.4.3.5). Catalysed by pyridoxamine 5'-phosphate oxidase: pdxH_1, pdxH_2.
